Ribosome - Methylogaea oryzae
KEGG pathway moz03010
Organism: Methylogaea oryzae (Prokaryotes > Bacteria > other Gammaproteobacteria > Methylogaea)
Projected from a reference pathway through KEGG orthologs, so not all of it need apply to this organism.
Only part of this genome's gene assignments is listed here.
Class: Genetic Information Processing > Translation

## Genes
  MoryE10_r00010: 16S ribosomal RNA [K01977]
  rplA (MoryE10_03730): large subunit ribosomal protein L1 [K02863]
  rplJ (MoryE10_03740): large subunit ribosomal protein L10 [K02864]
  rplK (MoryE10_03720): large subunit ribosomal protein L11 [K02867]
  rplM (MoryE10_34090): large subunit ribosomal protein L13 [K02871]
  rplN (MoryE10_03930): large subunit ribosomal protein L14 [K02874]
  rplO (MoryE10_04020): large subunit ribosomal protein L15 [K02876]
  rplP (MoryE10_03900): large subunit ribosomal protein L16 [K02878]
  rplQ (MoryE10_04080): large subunit ribosomal protein L17 [K02879]
  rplR (MoryE10_03990): large subunit ribosomal protein L18 [K02881]
  rplS (MoryE10_20820): large subunit ribosomal protein L19 [K02884]
  rplB (MoryE10_03860): large subunit ribosomal protein L2 [K02886]
  rplT (MoryE10_31110): large subunit ribosomal protein L20 [K02887]
  rplU (MoryE10_04200): large subunit ribosomal protein L21 [K02888]
  rplV (MoryE10_03880): large subunit ribosomal protein L22 [K02890]
  rplW (MoryE10_03850): large subunit ribosomal protein L23 [K02892]
  rplX (MoryE10_03940): large subunit ribosomal protein L24 [K02895]
  rplY (MoryE10_03670): large subunit ribosomal protein L25 [K02897]
  rpmA (MoryE10_04190): large subunit ribosomal protein L27 [K02899]
  rpmB (MoryE10_29810): large subunit ribosomal protein L28 [K02902]
  rpmC (MoryE10_03910): large subunit ribosomal protein L29 [K02904]
  rplC (MoryE10_03830): large subunit ribosomal protein L3 [K02906]
  rpmD (MoryE10_04010): large subunit ribosomal protein L30 [K02907]
  rpmE (MoryE10_32720): large subunit ribosomal protein L31 [K02909]
  rpmF (MoryE10_05880): large subunit ribosomal protein L32 [K02911]
  rpmI (MoryE10_31100): large subunit ribosomal protein L35 [K02916]
  rplD (MoryE10_03840): large subunit ribosomal protein L4 [K02926]
  rplE (MoryE10_03950): large subunit ribosomal protein L5 [K02931]
  rplF (MoryE10_03980): large subunit ribosomal protein L6 [K02933]
  rplL (MoryE10_03750): large subunit ribosomal protein L7/L12 [K02935]
  rplI (MoryE10_08480): large subunit ribosomal protein L9 [K02939]
  rpsA (MoryE10_22900): small subunit ribosomal protein S1 [K02945]
  rpsJ (MoryE10_03820): small subunit ribosomal protein S10 [K02946]
  rpsK (MoryE10_04050): small subunit ribosomal protein S11 [K02948]
  rpsL (MoryE10_03780): small subunit ribosomal protein S12 [K02950]
  rpsN (MoryE10_03960): small subunit ribosomal protein S14 [K02954]
  rpsO (MoryE10_12870): small subunit ribosomal protein S15 [K02956]
  rpsP (MoryE10_20850): small subunit ribosomal protein S16 [K02959]
  rpsQ (MoryE10_03920): small subunit ribosomal protein S17 [K02961]
  rpsR (MoryE10_08460): small subunit ribosomal protein S18 [K02963]
  rpsS (MoryE10_03870): small subunit ribosomal protein S19 [K02965]
  rpsB (MoryE10_13410): small subunit ribosomal protein S2 [K02967]
  rpsT (MoryE10_28680): small subunit ribosomal protein S20 [K02968]
  rpsU (MoryE10_31880): small subunit ribosomal protein S21 [K02970]
  rpsC (MoryE10_03890): small subunit ribosomal protein S3 [K02982]
  rpsD (MoryE10_04060): small subunit ribosomal protein S4 [K02986]
  rpsE (MoryE10_04000): small subunit ribosomal protein S5 [K02988]
  rpsF (MoryE10_08450): small subunit ribosomal protein S6 [K02990]
  rpsG (MoryE10_03790): small subunit ribosomal protein S7 [K02992]
  rpsH (MoryE10_03970): small subunit ribosomal protein S8 [K02994]
  rpsI (MoryE10_34080): small subunit ribosomal protein S9 [K02996]
